Organism: Phocicoccus schoeneichii. Proteins placed by automatic annotation (unreviewed entries).

Member: glycine hydroxymethyltransferase (EC 2.1.2.1). Genes: glyA (JEOSCH030_00196, A0A6V7R541)
  (6R)-5,10-methylene-5,6,7,8-tetrahydrofolate + glycine + H2O = (6S)-5,6,7,8-tetrahydrofolate + L-serine [RHEA:15481]
Member: formate--tetrahydrofolate ligase (EC 6.3.4.3). Genes: fhs (JEOSCH030_01464, A0A6V7RJL6)
  (6S)-5,6,7,8-tetrahydrofolate + formate + ATP = (6R)-10-formyltetrahydrofolate + ADP + phosphate [RHEA:20221]
Member: methylenetetrahydrofolate dehydrogenase (NADP(+)) (EC 1.5.1.5); methenyltetrahydrofolate cyclohydrolase (EC 3.5.4.9). Genes: folD_1 (JEOSCH030_00865, A0A6V7RDY4), folD_2 (JEOSCH030_01683, A0A6V7RMV2)
  (6R)-5,10-methylene-5,6,7,8-tetrahydrofolate + NADP(+) = (6R)-5,10-methenyltetrahydrofolate + NADPH [RHEA:22812]
  (6R)-5,10-methenyltetrahydrofolate + H2O = (6R)-10-formyltetrahydrofolate + H(+) [RHEA:23700]

Pathway: tetrahydrofolate interconversion (one-carbon metabolism) in Phocicoccus schoeneichii.
